Organism: Empedobacter falsenii. Proteins placed by automatic annotation (unreviewed entries).

Sub-pathway: GMP from XMP (L-Gln route)
Step 1 of 1: GMP synthase (glutamine-hydrolyzing) (EC 6.3.5.2). Genes: guaA (FH779_04280, A0A7H9DQA6)
  XMP + L-glutamine + ATP + H2O = GMP + L-glutamate + AMP + diphosphate + 2 H(+) [RHEA:11680]

Pathway: GMP biosynthesis (purine metabolism) in Empedobacter falsenii.
